Purine nucleoside salvage in Tessaracoccus bendigoensis DSM 12906

Class: Purine metabolism. Proteins placed by automatic annotation (unreviewed entries).

Member: purine-nucleoside phosphorylase (EC 2.4.2.1). Genes: SAMN02745244_02732 (A0A1M6K491)
  a purine 2'-deoxy-D-ribonucleoside + phosphate = a purine nucleobase + 2-deoxy-alpha-D-ribose 1-phosphate [RHEA:36431]
